1-deoxy-D-xylulose 5-phosphate biosynthesis in Capillibacterium thermochitinicola

Class: Metabolic intermediate biosynthesis. Proteins placed by automatic annotation (unreviewed entries).

Sub-pathway: 1-deoxy-D-xylulose 5-phosphate from D-glyceraldehyde 3-phosphate and pyruvate
Step 1 of 1: 1-deoxy-D-xylulose-5-phosphate synthase (EC 2.2.1.7). Genes: dxs (G5B42_09945, A0A8J6I429)
  D-glyceraldehyde 3-phosphate + pyruvate + H(+) = 1-deoxy-D-xylulose 5-phosphate + CO2 [RHEA:12605]
